Succinyl-CoA degradation in Cervus elaphus hippelaphus

Class: Ketone metabolism. Proteins placed by automatic annotation (unreviewed entries).

Sub-pathway: acetoacetyl-CoA from succinyl-CoA
Step 1 of 1: 3-oxoacid CoA-transferase (EC 2.8.3.5). Genes: Celaphus_00002707 (A0A212CH59)
  a 3-oxo acid + succinyl-CoA = a 3-oxoacyl-CoA + succinate [RHEA:24564]
  acetoacetate + succinyl-CoA = acetoacetyl-CoA + succinate [RHEA:25480]
